# Prion disease - Eptesicus fuscus (big brown bat)
KEGG pathway efus05020
Organism: Eptesicus fuscus (big brown bat) (Eukaryotes > Animals > Mammals > Chiroptera)
Derived from the reference map by orthology, which does not show that the pathway is active here.
Class: Human Diseases > Neurodegenerative disease

Interactions and regulation (reference wiring, genes placed by orthology)
  Key: -> activation, -| inhibition, => induced expression, =| repressed expression, --- binding, -+- dissociation, ..> indirect effect, -/- lost interaction, ... state change.
  PRNP ... PRNP
  PRNP --- NCAM2/NCAM1; LAMC1
  PRNP -> STIP1; FYN
  PRNP -> SOD1 (indirect effect)
  PRNP -| BAX (indirect effect)
  STIP1 -> 3',5'-Cyclic AMP
  3',5'-Cyclic AMP -> PRKACB/PRKACA
  PRNP --- HSPA5
  Calcium cation -> PPP3CB group (PPP3CB, PPP3CC, PPP3CA, PPP3R2, PPP3R1)
  PPP3CB group -> BAD (dephosphorylation)
  PRNP -| HSPA5
  PRNP -> RYR1/RYR2/RYR3; ITPR1/ITPR2/ITPR3 (indirect effect)
  HSPA5 -| EIF2AK3
  EIF2AK3 -> EIF2S1
  EIF2S1 -> ATF4
  ATF4 => DDIT3
  103303784 [CASP12] -> CASP3
  PRNP -| CACNA1B group (CACNA1B, CACNA1C, CACNA1D, CACNA1F, CACNA1S)
  PRNP -| the complex of PSMA6 group (PSMA6, PSMA2, PSMA4, PSMA8, PSMA7, PSMA5, PSMA1, PSMA3, PSMB6, PSMB7, PSMB3, PSMB2, PSMB5, PSMB1, PSMB4, 103286937 [PSMA6]) + PSMC2 group (PSMC2, PSMC1, PSMC4, PSMC6, PSMC3, PSMC5, PSMD2, PSMD1, PSMD3, PSMD9, PSMD12, PSMD11, PSMD6, PSMD7, PSMD13, PSMD4, PSMD14, PSMD8, ADRM1, SEM1, 114234657 [SHFM1])
  APAF1 -> CASP9
  CASP9 -> CASP3
  103291881 [CYC] group (103291881 [CYC], 103292869 [CYC], 103300565 [CYC], 103303075 [CYC], 103305670 [CYC], 129150288 [CYC]) -> CASP9
  PRNP ... PRNP
  PRNP ... PRNP
  PRNP -> NOTCH1 (indirect effect)
  PRNP -> CAV1/CAV2/CAV3
  CAV1/CAV2/CAV3 -> FYN
  FYN -> PIK3CA group (PIK3CA, PIK3CD, PIK3CB, PIK3R3, PIK3R2, PIK3R1)
  PIK3CA group -> PRKCD
  PRKCD -> the complex of CYBB + 103284449 [CYBA] + NCF1 + NCF2 + RAC1/RAC2 + NCF4
  the complex of CYBB + 103284449 [CYBA] + NCF1 + NCF2 + RAC1/RAC2 + NCF4 -> MAPK1/MAPK3
  the complex of CYBB + 103284449 [CYBA] + NCF1 + NCF2 + RAC1/RAC2 + NCF4 -> Hydrogen peroxide/Superoxide
  MAPK1/MAPK3 -> CREB1 group (CREB1, ATF2, ATF4, CREB3, CREB3L1, CREB3L2, CREB3L3, CREB3L4, CREB5, ATF6B)
  CREB1 group => EGR1
  EGR1 => CCL5
  PRNP -> GSK3B; CSNK2A2/CSNK2A1/CSNK2B
  CSNK2A2/CSNK2A1/CSNK2B -| KIF5C group (KIF5C, KIF5A, KIF5B, KLC2, KLC4, KLC3, KLC1) (phosphorylation)
  GSK3B -| KIF5C group (phosphorylation)

Genes
  SDHA (103305131): succinate dehydrogenase [ubiquinone] flavoprotein subunit, mitochondrial [K00234; EC 1.3.5.1]
  SDHB (103292010): succinate dehydrogenase [ubiquinone] iron-sulfur subunit, mitochondrial [K00235; EC 1.3.5.1]
  SDHC (103296482): succinate dehydrogenase (ubiquinone) cytochrome b560 subunit [K00236]
  SDHD (103293785): succinate dehydrogenase (ubiquinone) membrane anchor subunit [K00237]
  103295874: cytochrome b-c1 complex subunit Rieske, mitochondrial [K00411; EC 7.1.1.8]
  103302658: ubiquinol-cytochrome c reductase cytochrome c1 subunit [K00413]
  129152151: ubiquinol-cytochrome c reductase core subunit 1 [K00414]
  103285725: ubiquinol-cytochrome c reductase core subunit 2 [K00415]
  103296194: ubiquinol-cytochrome c reductase core subunit 2 [K00415]
  103294778: ubiquinol-cytochrome c reductase subunit 6 [K00416]
  103292328: ubiquinol-cytochrome c reductase subunit 7 [K00417]
  103286820: ubiquinol-cytochrome c reductase subunit 8 [K00418]
  103286861: ubiquinol-cytochrome c reductase subunit 9 [K00419]
  129149321: ubiquinol-cytochrome c reductase subunit 9 [K00419]
  103294287: ubiquinol-cytochrome c reductase subunit 10 [K00420]
  103296613: ubiquinol-cytochrome c reductase subunit 10 [K00420]
  PIK3CA (103286747): phosphatidylinositol 4,5-bisphosphate 3-kinase catalytic subunit alpha isoform [K00922; EC 2.7.1.153]
  PIK3CD (103295411): phosphatidylinositol 4,5-bisphosphate 3-kinase catalytic subunit delta isoform isoform X1 [K00922; EC 2.7.1.153]
  PIK3CB (103296140): phosphatidylinositol 4,5-bisphosphate 3-kinase catalytic subunit beta isoform isoform X1 [K00922; EC 2.7.1.153]
  APAF1 (103289111): apoptotic protease-activating factor 1 [K02084]
  ATP5PB (103291180): F-type H+-transporting ATPase subunit b [K02127]
  ATP5MC3 (103283296): F-type H+-transporting ATPase subunit c [K02128]
  ATP5MC2 (103285558): F-type H+-transporting ATPase subunit c [K02128]
  103293182: F-type H+-transporting ATPase subunit c [K02128]
  ATP5MC1 (103297086): F-type H+-transporting ATPase subunit c [K02128]
  103301224: F-type H+-transporting ATPase subunit c [K02128]
  ATP5PF (103289749): F-type H+-transporting ATPase subunit 6 [K02131]
  ATP5F1A (103301092): F-type H+-transporting ATPase subunit alpha [K02132]
  ATP5F1B (103292439): ATP synthase subunit beta, mitochondrial [K02133; EC 7.1.2.2]
  ATP5F1D (103294298): F-type H+-transporting ATPase subunit delta [K02134]
  ATP5F1E (103303527): F-type H+-transporting ATPase subunit epsilon [K02135]
  ATP5F1C (103298593): F-type H+-transporting ATPase subunit gamma [K02136]
  ATP5PO (103289831): F-type H+-transporting ATPase subunit O [K02137]
  103294848: F-type H+-transporting ATPase subunit d [K02138]
  ATP5PD (103298301): F-type H+-transporting ATPase subunit d [K02138]
  BAD (103302047): bcl2-associated agonist of cell death [K02158]
  BAX (103297647): apoptosis regulator BAX isoform X1 [K02159]
  CASP3 (103295435): caspase-3 isoform X1 [K02187; EC 3.4.22.56]
  103284432: cytochrome c oxidase subunit 4 [K02263]
  103285584: cytochrome c oxidase subunit 4 [K02263]
  103300183: cytochrome c oxidase subunit 5a [K02264]
  103299655: cytochrome c oxidase subunit 5b [K02265]
  103287257: cytochrome c oxidase subunit 6a [K02266]
  103296315: cytochrome c oxidase subunit 6a [K02266]
  103284512: cytochrome c oxidase subunit 6b [K02267]
  103297033: cytochrome c oxidase subunit 6b [K02267]
  103304194: cytochrome c oxidase subunit 6b [K02267]
  103292313: cytochrome c oxidase subunit 6c [K02268]
  103292495: cytochrome c oxidase subunit 6c [K02268]
  103284530: cytochrome c oxidase subunit 7a [K02270]
  103286326: cytochrome c oxidase subunit 7a [K02270]
  103302764: cytochrome c oxidase subunit 7a [K02270]
  COX7A2L (103305440): cytochrome c oxidase subunit 7a [K02270]
  129147386: cytochrome c oxidase subunit 7a [K02270]
  103284939: cytochrome c oxidase subunit 7b [K02271]
  103291503: cytochrome c oxidase subunit 7b [K02271]
  103300104: cytochrome c oxidase subunit 7b [K02271]
  103303650: cytochrome c oxidase subunit 7b [K02271]
  103305247: cytochrome c oxidase subunit 7c [K02272]
  103302033: cytochrome c oxidase subunit 8 [K02273]
  NOTCH1 (103296130): Notch 1 [K02599]
  PIK3R3 (103294784): phosphatidylinositol 3-kinase regulatory subunit gamma [K02649]
  PIK3R2 (103299551): phosphatidylinositol 3-kinase regulatory subunit beta [K02649]
  PIK3R1 (103305161): phosphatidylinositol 3-kinase regulatory subunit alpha isoform X1 [K02649]
  PSMA1 (103294675): proteasome subunit alpha type-1 isoform X2 [K02725; EC 3.4.25.1]
  PSMA2 (103303762): proteasome subunit alpha type-2 [K02726; EC 3.4.25.1]
  PSMA3 (103283699): proteasome subunit alpha type-3 isoform X1 [K02727; EC 3.4.25.1]
  PSMA4 (103303770): proteasome subunit alpha type-4 [K02728; EC 3.4.25.1]
  PSMA5 (103291147): proteasome subunit alpha type-5 [K02729; EC 3.4.25.1]
  103286937: LOW QUALITY PROTEIN: proteasome subunit alpha type-6-like [K02730; EC 3.4.25.1]
  PSMA6 (103301980): proteasome subunit alpha type-6 isoform X1 [K02730; EC 3.4.25.1]
  PSMA8 (103292159): proteasome subunit alpha-type 8 [K02731; EC 3.4.25.1]
  PSMA7 (103300229): proteasome subunit alpha type-7 [K02731; EC 3.4.25.1]
  PSMB1 (103304037): proteasome subunit beta type-1 isoform X1 [K02732; EC 3.4.25.1]
  PSMB2 (103294716): proteasome subunit beta type-2 isoform X1 [K02734; EC 3.4.25.1]
  PSMB3 (103297120): proteasome subunit beta type-3 [K02735; EC 3.4.25.1]
  PSMB4 (103291274): proteasome subunit beta type-4 [K02736; EC 3.4.25.1]
  PSMB5 (103301521): proteasome subunit beta type-5 [K02737; EC 3.4.25.1]
  PSMB6 (103299851): proteasome subunit beta type-6 [K02738; EC 3.4.25.1]
  PSMB7 (103298505): proteasome subunit beta type-7 [K02739; EC 3.4.25.1]
  PSMD2 (103300648): 26S proteasome non-ATPase regulatory subunit 2 [K03028]
  PSMD4 (103298998): 26S proteasome non-ATPase regulatory subunit 4 isoform X2 [K03029]
  PSMD14 (103283375): 26S proteasome non-ATPase regulatory subunit 14 isoform X1 [K03030]
  PSMD8 (103284353): 26S proteasome non-ATPase regulatory subunit 8 [K03031]
  PSMD1 (103303194): 26S proteasome non-ATPase regulatory subunit 1 isoform X1 [K03032]
  PSMD3 (103297147): 26S proteasome non-ATPase regulatory subunit 3 [K03033]
  PSMD12 (103293125): 26S proteasome non-ATPase regulatory subunit 12 [K03035]
  PSMD11 (103291678): 26S proteasome non-ATPase regulatory subunit 11 isoform X1 [K03036]
  PSMD6 (103290378): 26S proteasome non-ATPase regulatory subunit 6 [K03037]
  PSMD7 (103284630): 26S proteasome non-ATPase regulatory subunit 7 isoform X1 [K03038]
  PSMD13 (103302549): 26S proteasome non-ATPase regulatory subunit 13 [K03039]
  PSMC2 (103293448): 26S proteasome regulatory subunit 7 [K03061]
  PSMC1 (103304940): 26S proteasome regulatory subunit 4 [K03062]
  PSMC4 (103284315): 26S proteasome regulatory subunit 6B [K03063]
  PSMC6 (103283740): 26S proteasome regulatory subunit 10B isoform X1 [K03064]
  PSMC3 (103290830): 26S proteasome regulatory subunit 6A isoform X1 [K03065]
  PSMC5 (103293143): 26S proteasome regulatory subunit 8 [K03066]
  GSK3B (103290720): glycogen synthase kinase-3 beta isoform X3 [K03083; EC 2.7.11.26]
  CSNK2A2 (103284542): casein kinase II subunit alpha' [K03097; EC 2.7.11.1]
  CSNK2A1 (103285597): LOW QUALITY PROTEIN: casein kinase II subunit alpha [K03097; EC 2.7.11.1]
  CSNK2B (103300471): casein kinase II subunit beta isoform X2 [K03115]
  TNF (103300478): tumor necrosis factor isoform X1 [K03156]
  EIF2S1 (103283643): eukaryotic translation initiation factor 2 subunit 1 [K03237]
  103297281: LOW QUALITY PROTEIN: heat shock cognate 71 kDa protein-like [K03283]
  103300460: heat shock 70 kDa protein 1-like [K03283]
  103300527: heat shock 70 kDa protein 1-like [K03283]
  103300528: heat shock 70 kDa protein 1 [K03283]
  HSPA8 (103301961): heat shock cognate 71 kDa protein [K03283]
  103304878: LOW QUALITY PROTEIN: heat shock cognate 71 kDa protein-like [K03283]
  NDUFS1 (103289372): NADH-ubiquinone oxidoreductase 75 kDa subunit, mitochondrial isoform X1 [K03934; EC 7.1.1.2]
  NDUFS2 (103296479): NADH dehydrogenase [ubiquinone] iron-sulfur protein 2, mitochondrial isoform X1 [K03935; EC 7.1.1.2]
  NDUFS3 (103290824): NADH dehydrogenase [ubiquinone] iron-sulfur protein 3, mitochondrial [K03936; EC 7.1.1.2]
  NDUFS4 (103298065): NADH dehydrogenase (ubiquinone) Fe-S protein 4 [K03937]
  NDUFS5 (103294758): NADH dehydrogenase (ubiquinone) Fe-S protein 5 [K03938]
  NDUFS6 (103305114): NADH dehydrogenase (ubiquinone) Fe-S protein 6 [K03939]
  NDUFS7 (103294303): NADH dehydrogenase [ubiquinone] iron-sulfur protein 7, mitochondrial [K03940; EC 7.1.1.2]
  NDUFS8 (103290913): NADH dehydrogenase [ubiquinone] iron-sulfur protein 8, mitochondrial [K03941; EC 7.1.1.2]
  NDUFV1 (103290917): NADH dehydrogenase [ubiquinone] flavoprotein 1, mitochondrial [K03942; EC 7.1.1.2]
  NDUFV2 (103302793): NADH dehydrogenase [ubiquinone] flavoprotein 2, mitochondrial isoform X2 [K03943; EC 7.1.1.2]
  NDUFV3 (103289795): NADH dehydrogenase (ubiquinone) flavoprotein 3 [K03944]
  103294284: NADH dehydrogenase (ubiquinone) flavoprotein 3 [K03944]
  NDUFA2 (103289819): NADH dehydrogenase (ubiquinone) 1 alpha subcomplex subunit 2 [K03946]
  COXFA4L2 (103292455): NADH dehydrogenase (ubiquinone) 1 alpha subcomplex subunit 4 [K03948]
  COXFA4 (103292462): NADH dehydrogenase (ubiquinone) 1 alpha subcomplex subunit 4 [K03948]
  129150466: NADH dehydrogenase (ubiquinone) 1 alpha subcomplex subunit 4 [K03948]
  NDUFA5 (103302628): NADH dehydrogenase (ubiquinone) 1 alpha subcomplex subunit 5 [K03949]
  129151982: NADH dehydrogenase (ubiquinone) 1 alpha subcomplex subunit 5 [K03949]
  NDUFA6 (103288813): NADH dehydrogenase (ubiquinone) 1 alpha subcomplex subunit 6 [K03950]
  NDUFA7 (103295034): NADH dehydrogenase (ubiquinone) 1 alpha subcomplex subunit 7 [K03951]
  NDUFA8 (103295689): NADH dehydrogenase (ubiquinone) 1 alpha subcomplex subunit 8 [K03952]
  NDUFA9 (103288039): NADH dehydrogenase (ubiquinone) 1 alpha subcomplex subunit 9 [K03953]
  NDUFA10 (103283240): NADH dehydrogenase (ubiquinone) 1 alpha subcomplex subunit 10 [K03954]
  NDUFAB1 (103296208): NADH dehydrogenase (ubiquinone) 1 alpha/beta subcomplex 1, acyl-carrier protein [K03955]
  NDUFA11 (103294196): NADH dehydrogenase (ubiquinone) 1 alpha subcomplex subunit 11 [K03956]
  NDUFB1 (103292282): NADH dehydrogenase (ubiquinone) 1 beta subcomplex subunit 1 [K03957]
  NDUFB2 (103294086): NADH dehydrogenase (ubiquinone) 1 beta subcomplex subunit 2 [K03958]
  NDUFB3 (103290543): NADH dehydrogenase (ubiquinone) 1 beta subcomplex subunit 3 [K03959]
  NDUFB4 (103290726): NADH dehydrogenase (ubiquinone) 1 beta subcomplex subunit 4 [K03960]
  103293052: NADH dehydrogenase (ubiquinone) 1 beta subcomplex subunit 4 [K03960]
  NDUFB5 (103286755): NADH dehydrogenase (ubiquinone) 1 beta subcomplex subunit 5 [K03961]
  NDUFB6 (103286487): NADH dehydrogenase (ubiquinone) 1 beta subcomplex subunit 6 [K03962]
  NDUFB7 (103301047): NADH dehydrogenase (ubiquinone) 1 beta subcomplex subunit 7 [K03963]
  NDUFB8 (103288479): NADH dehydrogenase (ubiquinone) 1 beta subcomplex subunit 8 [K03964]
  103287589: NADH dehydrogenase (ubiquinone) 1 beta subcomplex subunit 9 [K03965]
  NDUFB10 (103290590): NADH dehydrogenase (ubiquinone) 1 beta subcomplex subunit 10 [K03966]
  103284888: NADH dehydrogenase (ubiquinone) 1 subunit C1 [K03967]
  NDUFC1 (103290417): NADH dehydrogenase (ubiquinone) 1 subunit C1 [K03967]
  NDUFC2 (103293626): NADH dehydrogenase (ubiquinone) 1 subunit C2 [K03968]
  C1QA (103291968): complement C1q subcomponent subunit A [K03986]
  C1QB (103291966): complement C1q subcomponent subunit B [K03987]
  C1QC (103291965): complement C1q subcomponent subunit C [K03988]
  C5 (103295680): complement component 5 [K03994]
  C6 (103298827): complement component 6 [K03995]
  C7 (103298840): complement component 7 [K03996]
  C8A (103284059): complement component 8 subunit alpha [K03997]
  C8B (103284060): complement component 8 subunit beta [K03998]
  C8G (103296091): complement component 8 subunit gamma [K03999]
  C9 (103298820): complement component 9 [K04000]
  PRKACB (103284158): cAMP-dependent protein kinase catalytic subunit beta [K04345; EC 2.7.11.11]
  PRKACA (103300989): cAMP-dependent protein kinase catalytic subunit alpha isoform X2 [K04345; EC 2.7.11.11]
  PPP3CB (103289468): serine/threonine-protein phosphatase 2B catalytic subunit beta isoform isoform X1 [K04348; EC 3.1.3.16]
  PPP3CC (103295071): serine/threonine-protein phosphatase 2B catalytic subunit gamma isoform isoform X2 [K04348; EC 3.1.3.16]
  PPP3CA (103299789): protein phosphatase 3 catalytic subunit alpha [K04348; EC 3.1.3.16]
  MAPK1 (103287001): mitogen-activated protein kinase 1 isoform X1 [K04371; EC 2.7.11.24]
  MAPK3 (103296283): mitogen-activated protein kinase 3 [K04371; EC 2.7.11.24]
  ATF4 (103288848): cyclic AMP-dependent transcription factor ATF-4 [K04374]
  IL1A (103303238): interleukin-1 alpha [K04383]
  RAC1 (103299146): ras-related C3 botulinum toxin substrate 1 isoform X1 [K04392]
  CASP9 (103292032): caspase-9 [K04399; EC 3.4.22.62]
  MAPK10 (103287875): mitogen-activated protein kinase 10 isoform X1 [K04440; EC 2.7.11.24]
  MAPK8 (103292821): mitogen-activated protein kinase 8 isoform X1 [K04440; EC 2.7.11.24]
  MAPK9 (103301660): mitogen-activated protein kinase 9 isoform X2 [K04440; EC 2.7.11.24]
  MAPK14 (103295508): mitogen-activated protein kinase 14 isoform X3 [K04441; EC 2.7.11.24]
  MAPK13 (103295577): mitogen-activated protein kinase 13 [K04441; EC 2.7.11.24]
  MAPK12 (103298650): mitogen-activated protein kinase 12 [K04441; EC 2.7.11.24]
  MAPK11 (103298707): mitogen-activated protein kinase 11 isoform X1 [K04441; EC 2.7.11.24]
  ATF2 (103283488): cyclic AMP-dependent transcription factor ATF-2 [K04450]
  DDIT3 (103292464): DNA damage-inducible transcript 3 protein [K04452]
  IL1B (103303246): interleukin-1 beta [K04519]
  SOD1 (103289838): superoxide dismutase [Cu-Zn] [K04565; EC 1.15.1.1]
  103303784: caspase 12 [K04741; EC 3.4.22.-]
  CACNA1B (103296121): voltage-dependent N-type calcium channel subunit alpha-1B isoform X1 [K04849]
  CACNA1C (103296724): voltage-dependent L-type calcium channel subunit alpha-1C [K04850]
  CACNA1D (103290420): voltage-dependent L-type calcium channel subunit alpha-1D isoform X1 [K04851]
  CACNA1F (103301304): voltage-dependent L-type calcium channel subunit alpha-1F isoform X1 [K04853]
  CACNA1S (103303711): voltage-dependent L-type calcium channel subunit alpha-1S [K04857]
  ITPR1 (103300420): inositol 1,4,5-trisphosphate receptor type 1 [K04958]
  ITPR2 (103285158): inositol 1,4,5-trisphosphate receptor type 2 [K04959]
  ITPR3 (103303043): inositol 1,4,5-trisphosphate receptor type 3 [K04960]
  RYR1 (103284712): ryanodine receptor 1 isoform X1 [K04961]
  RYR2 (103293520): ryanodine receptor 2 [K04962]
  RYR3 (103287492): ryanodine receptor 3 [K04963]
  GRIN1 (103295972): glutamate receptor ionotropic, NMDA 1 isoform X1 [K05208]
  GRIN2A (103286119): glutamate receptor ionotropic, NMDA 2A isoform X1 [K05209]
  129149821: glutamate receptor ionotropic, NMDA 2B [K05210]
  GRIN2C (103298309): glutamate receptor ionotropic, NMDA 2C [K05211]
  GRIN2D (103297786): glutamate receptor ionotropic, NMDA 2D [K05212]
  GRIN3A (103286379): glutamate receptor ionotropic, NMDA 3A [K05213]
  GRIN3B (103294432): glutamate receptor ionotropic, NMDA 3B [K05214]
  IL6 (103292051): interleukin-6 [K05405]
  PRNP (103285647): major prion protein [K05634]
  LAMC1 (103290016): laminin subunit gamma-1 [K05635]
  FYN (103302295): tyrosine-protein kinase Fyn isoform X1 [K05703; EC 2.7.10.2]
  VDAC1 (103286741): voltage-dependent anion-selective channel protein 1 [K05862]
  SLC25A31 (103287676): ADP/ATP translocase 4 [K05863]
  103293308: solute carrier family 25 (mitochondrial adenine nucleotide translocator), member 4/5/6/31 [K05863]
  SLC25A4 (103295438): ADP/ATP translocase 1 [K05863]
  SLC25A5 (103299975): ADP/ATP translocase 2 [K05863]
  SLC25A6 (129150056): ADP/ATP translocase 3 [K05863]
  CREB1 (103289363): cyclic AMP-responsive element-binding protein 1 isoform X1 [K05870]
  PRKCD (103290422): protein kinase C delta type [K06068; EC 2.7.11.13]
  PPP3R2 (103286378): calcineurin subunit B type 2 [K06268]
  PPP3R1 (103291470): calcineurin subunit B type 1 [K06268]
  CAV1 (103295928): caveolin-1 isoform X2 [K06278]
  NCAM2 (103289746): neural cell adhesion molecule 2 [K06491]
  NCAM1 (103293787): neural cell adhesion molecule 1 [K06491]
  ADRM1 (103300233): proteasomal ubiquitin receptor ADRM1 isoform X1 [K06691]
  PSMD9 (103287025): 26S proteasome regulatory subunit N4 [K06693]
  103285264: tubulin alpha-1A chain [K07374]
  TUBA1C (103285518): tubulin alpha-1C chain [K07374]
  103286986: tubulin alpha-3 chain [K07374]
  103287202: tubulin alpha-3 chain [K07374]
  103289292: tubulin alpha-1D chain [K07374]
  TUBA4A (103289293): tubulin alpha-4A chain [K07374]
  103289950: tubulin alpha-1C chain [K07374]
  103292767: tubulin alpha-1C chain-like [K07374]
  TUBAL3 (103298570): tubulin alpha chain-like 3 [K07374]
  129149800: tubulin alpha-1B chain [K07374]
  TUBB3 (103284665): tubulin beta-3 chain [K07375]
  TUBB4A (103294185): tubulin beta-4A chain [K07375]
  TUBB4B (103295979): tubulin beta-4B chain [K07375]
  TUBB (103300490): tubulin beta chain isoform X1 [K07375]
  TUBB6 (103302659): tubulin beta-6 chain isoform X1 [K07375]
  103302885: tubulin beta-2B chain isoform X1 [K07375]
  TUBB1 (103303526): tubulin beta-1 chain [K07375]
  RAC2 (103288892): ras-related C3 botulinum toxin substrate 2 [K07860]
  103284449: cytochrome b-245 light chain [K08009]
  NCF2 (103290020): neutrophil cytosol factor 2 isoform X1 [K08010]
  NCF1 (103286263): neutrophil cytosol factor 1 [K08011]
  NCF4 (103288901): neutrophil cytosol factor 4 [K08012]
  103291881: cytochrome c [K08738]
  103292869: cytochrome c [K08738]
  103300565: cytochrome c [K08738]
  103303075: cytochrome c [K08738]
  103305670: cytochrome c [K08738]
  129150288: cytochrome c [K08738]
  EIF2AK3 (103297430): eukaryotic translation initiation factor 2-alpha kinase 3 isoform X1 [K08860; EC 2.7.11.1]
  CREB5 (103291632): cyclic AMP-responsive element-binding protein 5 [K09047]
  CREB3 (103286442): cyclic AMP-responsive element-binding protein 3 isoform X1 [K09048]
  CREB3L1 (103290849): cyclic AMP-responsive element-binding protein 3-like protein 1 [K09048]
  CREB3L2 (103294106): cyclic AMP-responsive element-binding protein 3-like protein 2 [K09048]
  CREB3L3 (103294228): cyclic AMP-responsive element-binding protein 3-like protein 3 [K09048]
  CREB3L4 (103298930): cyclic AMP-responsive element-binding protein 3-like protein 4 [K09048]
  ATF6B (103300452): cyclic AMP-dependent transcription factor ATF-6 beta [K09049]
  EGR1 (103286293): early growth response protein 1 [K09203]
  HSPA5 (103298516): endoplasmic reticulum chaperone BiP [K09490; EC 5.6.1.10]
  STIP1 (103302036): stress-induced-phosphoprotein 1 [K09553]
  PPIF (103289435): peptidyl-prolyl cis-trans isomerase F, mitochondrial isoform X1 [K09565; EC 5.2.1.8]
  KIF5C (103283420): kinesin heavy chain [K10396; EC 5.6.1.3]
  KIF5A (103292468): kinesin heavy chain [K10396; EC 5.6.1.3]
  KIF5B (103304046): kinesin-1 heavy chain isoform X1 [K10396; EC 5.6.1.3]
  KLC2 (103290962): kinesin light chain 2 [K10407]
  KLC4 (103296647): kinesin light chain 4 isoform X1 [K10407]
  KLC3 (103301389): kinesin light chain 3 isoform X1 [K10407]
  KLC1 (103301801): kinesin light chain 1 isoform X1 [K10407]
  SEM1 (114234249): 26S proteasome complex subunit SEM1 [K10881]
  114234657: LOW QUALITY PROTEIN: 26S proteasome complex subunit SEM1 [K10881]
  NDUFB11 (103296413): NADH dehydrogenase (ubiquinone) 1 beta subcomplex subunit 11 [K11351]
  NDUFA12 (103288993): NADH dehydrogenase (ubiquinone) 1 alpha subcomplex subunit 12 [K11352]
  NDUFA13 (103299506): NADH dehydrogenase (ubiquinone) 1 alpha subcomplex subunit 13 [K11353]
  CCL5 (103297029): C-C motif chemokine 5 [K12499]
  CAV2 (103295927): caveolin-2 isoform X1 [K12958]
  CAV3 (103295265): caveolin-3 [K12959]
  103287362: voltage-dependent anion channel protein 2 [K15040]
  VDAC2 (103289448): LOW QUALITY PROTEIN: voltage-dependent anion-selective channel protein 2 [K15040]
  VDAC3 (103288183): voltage-dependent anion-selective channel protein 3 [K15041]
  MCU (103289479): calcium uniporter protein, mitochondrial isoform X1 [K20858]
  CYBB (103302501): cytochrome b-245 heavy chain [K21421; EC 1.-.-.-]
